One subsystem of EMBL GEMs Afipia felis ATCC 53690, a genome-scale metabolic model of Afipia felis ATCC 53690: 27 reactions and 24 genes.
The model file names no subsystems; reactions are grouped by the subsystem or pathway that their identifiers have in BiGG, VMH, KEGG or MetaCyc, so a group may be only a fragment of its pathway.

1. Acetylornithine deacetylase, EC 3.5.1.16
   N2-Acetyl-L-ornithine + H2O -> Acetate + Ornithine  (cytosol)
   Genes: WP_002717277.1

2. Ornithine carbamoyltransferase, EC 2.1.3.3
   Carbamoyl phosphate + Ornithine <-> L-Citrulline + H+ + Phosphate  (cytosol)
   Genes: WP_002717419.1

3. Argininosuccinate synthase, EC 6.3.4.5
   L-Aspartate + ATP + L-Citrulline -> AMP + N(omega)-(L-Arginino)succinate + H+ + Diphosphate  (cytosol)
   Genes: WP_002717938.1

4. Argininosuccinate lyase, EC 4.3.2.1
   N(omega)-(L-Arginino)succinate <-> L-Arginine + Fumarate  (cytosol)
   Genes: WP_002717938.1 or WP_002718436.1

5. Ornithine cyclodeaminase, EC 4.3.1.12
   Ornithine -> Ammonium + L-Proline  (cytosol)
   Genes: WP_002717260.1

6. Proline dehydrogenase, EC 1.5.99.8
   FAD + L-Proline -> 1-Pyrroline-5-carboxylate + FADH2 + H+  (cytosol)
   Genes: WP_040307879.1

7. 1-pyrroline-5-carboxylate dehydrogenase, EC 1.5.1.12
   1-Pyrroline-5-carboxylate + 2 H2O + NAD+ -> L-Glutamate + H+ + NADH  (cytosol)
   Genes: WP_040307879.1

8. N-acetylglutamate synthase, EC 2.3.1.1
   Acetyl-CoA + L-Glutamate -> N-Acetyl-L-glutamate + CoA + H+  (cytosol)
   Genes: WP_002718225.1

9. Acetylglutamate kinase, EC 2.7.2.8
   N-Acetyl-L-glutamate + ATP -> N-Acetyl-L-glutamyl 5-phosphate + ADP  (cytosol)
   Genes: WP_002718324.1

10. N-acetyl-g-glutamyl-phosphate reductase, EC 1.2.1.38
   N-Acetyl-L-glutamate 5-semialdehyde + NADP+ + Phosphate <-> N-Acetyl-L-glutamyl 5-phosphate + H+ + NADPH  (cytosol)

11. Acetylornithine transaminase, EC 2.6.1.11
   N2-Acetyl-L-ornithine + 2-Oxoglutarate <-> N-Acetyl-L-glutamate 5-semialdehyde + L-Glutamate  (cytosol)
   Genes: WP_002717420.1 or WP_040307833.1

12. N-acetylornithine deacetylase
   N-Acetyl-L-glutamate 5-semialdehyde + H2O -> Acetate + L-Glutamate 5-semialdehyde  (cytosol)
   Genes: WP_002717277.1

13. L-glutamate 5-semialdehyde dehydratase (spontaneous)
   L-Glutamate 5-semialdehyde -> 1-Pyrroline-5-carboxylate + H+ + H2O  (cytosol)
   Genes: none (spontaneous)

14. Pyrroline-5-carboxylate reductase, EC 1.5.1.2
   1-Pyrroline-5-carboxylate + 2 H+ + NADPH -> NADP+ + L-Proline  (cytosol)
   Genes: WP_002717044.1

15. Glutamate 5-kinase, EC 2.7.2.11
   ATP + L-Glutamate -> ADP + L-Glutamate 5-phosphate  (cytosol)
   Genes: WP_051053928.1

16. Glutamate-5-semialdehyde dehydrogenase, EC 1.2.1.41
   L-Glutamate 5-phosphate + H+ + NADPH -> L-Glutamate 5-semialdehyde + NADP+ + Phosphate  (cytosol)
   Genes: WP_040308256.1

17. Ornithine Decarboxylase, EC 4.1.1.17
   H+ + Ornithine -> CO2 + Putrescine  (cytosol)
   Genes: WP_002718481.1

18. Putrescine Transaminase, EC 2.6.1.82
   2-Oxoglutarate + Putrescine -> 4-Aminobutanal + L-Glutamate  (cytosol)
   Genes: WP_040307833.1

19. Aminobutyraldehyde dehydrogenase, EC 1.2.1.3
   4-Aminobutanal + H2O + NAD+ -> 4-Aminobutanoate + 2 H+ + NADH  (cytosol)
   Genes: WP_002718719.1

20. 4-aminobutyrate transaminase, EC 2.6.1.19
   4-Aminobutanoate + 2-Oxoglutarate -> L-Glutamate + Succinic semialdehyde  (cytosol)
   Genes: WP_002717420.1

21. Succinate-semialdehyde dehydrogenase (NAD), EC 1.2.1.24
   H2O + NAD+ + Succinic semialdehyde -> 2 H+ + NADH + Succinate  (cytosol)
   Genes: WP_002716464.1 or WP_002716968.1 or WP_002718616.1

22. Succinate-semialdehyde dehydrogenase (NADP), EC 1.2.1.79
   H2O + NADP+ + Succinic semialdehyde -> 2 H+ + NADPH + Succinate  (cytosol)
   Genes: WP_002716464.1 or WP_002716968.1 or WP_002717270.1

23. Spermidine synthase, EC 2.5.1.16
   S-Adenosylmethioninamine + Putrescine -> 5-Methylthioadenosine + H+ + Spermidine  (cytosol)
   Genes: WP_002716022.1

24. Methylthioadenosine nucleosidase, EC 3.2.2.9
   5-Methylthioadenosine + H2O -> 5-Methylthio-D-ribose + Adenine  (cytosol)
   Genes: WP_002718320.1

25. Ornithine transaminase, EC 2.6.1.13
   2-Oxoglutarate + Ornithine -> L-Glutamate + L-Glutamate 5-semialdehyde  (cytosol)
   Genes: WP_002717420.1 or WP_040307833.1

26. Adenosylmethionine decarboxylase, EC 4.1.1.50
   S-Adenosyl-L-methionine + H+ -> S-Adenosylmethioninamine + CO2  (cytosol)
   Genes: WP_002716021.1

27. Carbamoyl-phosphate synthase (glutamine-hydrolysing), EC 6.3.5.5
   2 ATP + L-Glutamine + H2O + Bicarbonate -> 2 ADP + Carbamoyl phosphate + L-Glutamate + 2 H+ + Phosphate  (cytosol)
   Genes: WP_002718754.1 or WP_002718761.1 or (WP_002718754.1 and WP_002718761.1)

Genes: WP_002717420.1, WP_002718719.1, WP_002718324.1, WP_002718225.1, WP_002717277.1, WP_040307833.1, WP_002716021.1, WP_002717938.1, WP_002718436.1, WP_002718754.1, WP_002718761.1, WP_040308256.1, WP_051053928.1, WP_002718320.1, WP_002717419.1, WP_002717260.1, WP_002718481.1, WP_040307879.1, WP_002717044.1, WP_002716022.1, WP_002716464.1, WP_002716968.1, WP_002718616.1, WP_002717270.1

Subsystem: Arginine and proline metabolism